A KEGG organism pathway
Organism: Phnomibacter ginsenosidimutans (Prokaryotes > Bacteria > Bacteroidota > Phnomibacter)
Derived from the reference map by orthology, which does not show that the pathway is active here.
Only part of this genome's gene assignments is listed here.

Reactions
  Digalactosylceramide => Galactosylceramide. Digalactosylceramide + H2O <=> Galactosylceramide + D-Galactose (R04019, EC 3.2.1.22). Catalysed by alpha-galactosidase: GLV81_17590.
  Glucosylceramide => N-Acylsphingosine. Glucosylceramide + H2O <=> D-Glucose + N-Acylsphingosine (R01498, EC 3.2.1.45). Catalysed by glucosylceramidase: GLV81_00795, GLV81_00800.
  Lactosylceramide => Glucosylceramide. Lactosylceramide + H2O <=> Glucosylceramide + D-Galactose (R03355, EC 3.2.1.23). Catalysed by beta-galactosidase: GLV81_05085, GLV81_10835, GLV81_12665, GLV81_12835, GLV81_12855.
  Gangliotriaosylceramide-II3 sulfate => Lactosylceramide sulfate. Gangliotriaosylceramide-II3 sulfate + H2O <=> Lactosylceramide sulfate + N-Acetyl-D-galactosamine (R12963, EC 3.2.1.52). Catalysed by hexosaminidase: GLV81_06035, GLV81_17580.
  GM4 => Galactosylceramide. Galactosylceramide + N-Acetylneuraminate <=> GM4 + H2O (R04018, EC 3.2.1.18). Catalysed by sialidase-1: GLV81_17600.
  Globoside => alpha-D-Galactosyl-(1->4)-beta-D-galactosyl-(1->4)-beta-D-glucosyl-(1<->1)-ceramide. alpha-D-Galactosyl-(1->4)-beta-D-galactosyl-(1->4)-beta-D-glucosyl-(1<->1)-ceramide + N-Acetyl-D-galactosamine <=> Globoside + H2O (R04184, EC 3.2.1.52). Catalysed by hexosaminidase: GLV81_06035, GLV81_17580.
  alpha-D-Galactosyl-(1->4)-beta-D-galactosyl-(1->4)-beta-D-glucosyl-(1<->1)-ceramide => Lactosylceramide. alpha-D-Galactosyl-(1->4)-beta-D-galactosyl-(1->4)-beta-D-glucosyl-(1<->1)-ceramide + H2O <=> D-Galactose + Lactosylceramide (R03618, EC 3.2.1.22). Catalysed by alpha-galactosidase: GLV81_17590.
  N-Acetyl-D-galactosaminyl-(N-acetylneuraminyl)-D-galactosyl-D-glucosylceramide => GM3. N-Acetyl-D-galactosaminyl-(N-acetylneuraminyl)-D-galactosyl-D-glucosylceramide + H2O <=> GM3 + N-Acetyl-D-galactosamine (R04586, EC 3.2.1.52). Catalysed by hexosaminidase: GLV81_06035, GLV81_17580.
  GM3 => Lactosylceramide. Lactosylceramide + N-Acetylneuraminate <=> GM3 + H2O (R03491, EC 3.2.1.18). Catalysed by sialidase-1: GLV81_17600.
  GA2 => Lactosylceramide. GA2 + H2O <=> Lactosylceramide + N-Acetyl-D-galactosamine (R03492, EC 3.2.1.52). Catalysed by hexosaminidase: GLV81_06035, GLV81_17580.
  D-Glucosylsphingosine => Sphingosine. D-Glucosylsphingosine + H2O <=> D-Glucose + Sphingosine (R13178, EC 3.2.1.45). Catalysed by glucosylceramidase: GLV81_00795, GLV81_00800.

Name of this pathway: Sphingolipid metabolism - Phnomibacter ginsenosidimutans
KEGG pathway fls00600
Class: Metabolism > Lipid metabolism
